9913 (GEMsforTrophicLevels): Cholesterol biosynthesis 1 (Bloch pathway)
Organism: Bos taurus
27 reactions and 30 genes.

reaction | equation | compartment | EC | gene rule | PMID
HMR_1440 | 2 H+ + HMG-CoA + 2 NADPH → (R)-mevalonate + CoA + 2 NADP+ | cytosol | 1.1.1.34 | HMGCR | 10698924, 11108725, 12454262, 3745272, 3883347
HMR_1445 | (R)-mevalonate + ATP → (R)-5-phosphomevalonate + ADP + H+ | cytosol | 2.7.1.36 | MVK | 1377680, 14730012, 11108725, 11111075, 12121718, 17180682, 7904598
HMR_1448 | (R)-5-diphosphomevalonate + ADP ⇌ (R)-5-phosphomevalonate + ATP | cytosol | 2.7.4.2 | PMVK | 16519518, 14729858, 10191291, 11108725, 12121718, 17180682, 8663599
HMR_1454 | isopentenyl-pPP → dimethylallyl-PP | cytosol | 5.3.3.2 | IDI1 | 8806705, 11108725, 12121718, 17180682
HMR_1465: Farnesyl-Diphosphate:Farnesyl-Diphosphate Farnesyltransferase | PPi + presqualene-PP ⇌ 2 farnesyl-PP | cytosol | 2.5.1.21 | FDFT1 | 10896663, 11108725, 1527001, 17180682, 7864626, 8509416
HMR_1467: Presqualene-Diphosphate Diphosphate-Lyase (Reducing, Squalene-Forming) | H+ + NADPH + presqualene-PP → NADP+ + PPi + squalene | cytosol | 2.5.1.21 | FDFT1 | 10896663, 10449533, 1527001, 7864626, 8509416
HMR_1470 | H+ + NADPH + O2 + squalene → H2O + NADP+ + squalene 2,3-oxide | cytosol | 1.14.13.132 | SQLE | 10666321, 10484604, 11108725, 7946524, 8993542
HMR_1473 | squalene 2,3-oxide → lanosterol | cytosol | 5.4.99.7 | LSS | 8593458, 5918048, 10484604, 11108725, 7639730, 7946524, 8993542
HMR_1477: Sterol 14Alpha-Demethylase | H+ + lanosterol + NADPH + O2 → 4,4-dimethyl-14alpha-hydroxymethyl-5alpha-cholesta-8,24-dien-3beta-ol + H2O + NADP+ | cytosol | 1.14.13.70 | CYP51A1 | -
HMR_1478: Sterol 14Alpha-Demethylase | 4,4-dimethyl-14alpha-hydroxymethyl-5alpha-cholesta-8,24-dien-3beta-ol + H+ + NADPH + O2 → 4,4-dimethyl-14alpha-formyl-5alpha-cholesta-8,24-dien-3beta-ol + 2 H2O + NADP+ | cytosol | 1.14.13.70 | CYP51A1 | -
HMR_1479: Sterol 14Alpha-Demethylase | 4,4-dimethyl-14alpha-formyl-5alpha-cholesta-8,24-dien-3beta-ol + NADPH + O2 → 4,4-dimethyl-5alpha-cholesta-8,14,24-trien-3beta-ol + formate + H2O + NADP+ | cytosol | 1.14.13.70 | CYP51A1 | 11111101
HMR_1484 | 4,4-dimethyl-5alpha-cholesta-8,14,24-trien-3beta-ol + H+ + NADPH → 14-demethyllanosterol + NADP+ | cytosol | 1.3.1.70 | TM7SF2 or LBR | 16784888, 11969204, 7946524
HMR_1490: Methylsterol Monooxygenase | 14-demethyllanosterol + H+ + NADPH + O2 → 4alpha-hydroxymethyl-4beta-methyl-5alpha-cholesta-8,24-dien-3beta-ol + H2O + NADP+ | cytosol | 1.14.13.72 | MSMO1 | -
HMR_1493: Methylsterol Monooxygenase | 4alpha-hydroxymethyl-4beta-methyl-5alpha-cholesta-8,24-dien-3beta-ol + H+ + NADPH + O2 → 4alpha-formyl-4beta-methyl-5alpha-cholesta-8,24-dien-3beta-ol + 2 H2O + NADP+ | cytosol | 1.14.13.72 | MSMO1 | -
HMR_1494: Methylsterol Monooxygenase | 4alpha-formyl-4beta-methyl-5alpha-cholesta-8,24-dien-3beta-ol + H+ + NADPH + O2 → 4alpha-carboxy-4beta-methyl-5alpha-cholesta-8,24-dien-3beta-ol + H2O + NADP+ | cytosol | 1.14.13.72 | MSMO1 | -
HMR_1495: 3Beta-Hydroxysteroid-4Alpha-Carboxylate 3-Dehydrogenase (Decarboxylating) | 4alpha-carboxy-4beta-methyl-5alpha-cholesta-8,24-dien-3beta-ol + NADP+ → 3-keto-4-methylzymosterol + CO2 + H+ + NADPH | cytosol | 1.1.1.170 | ENSBTAG00000005749 or NSDHL or ENSBTAG00000046565 or LOC112445095 or ENSBTAG00000048505 or ENSBTAG00000048623 or ENSBTAG00000049584 or ENSBTAG00000049678 or ENSBTAG00000050724 or ENSBTAG00000050778 or ENSBTAG00000051911 or ENSBTAG00000054052 or LOC508820 or ENSBTAG00000055194 | 10369263, 11969204, 12837764, 14506130, 7946524
HMR_1500: 3Beta-Hydroxysteroid 3-Dehydrogenase | 3-keto-4-methylzymosterol + 3 H+ + NADP+ ⇌ 4alpha-methylzymosterol + NADPH | cytosol | 1.1.1.270 | HSD17B7 | 11969204, 10544267, 12732193, 12829805
HMR_1502: Methylsterol Monooxygenase | 4alpha-methylzymosterol + H+ + NADPH + O2 → 4alpha-hydroxymethyl-5alpha-cholesta-8,24-dien-3beta-ol + H2O + NADP+ | cytosol | 1.14.13.72 | MSMO1 | -
HMR_1503: Methylsterol Monooxygenase | 4alpha-hydroxymethyl-5alpha-cholesta-8,24-dien-3beta-ol + H+ + NADPH + O2 → 4alpha-formyl-5alpha-cholesta-8,24-dien-3beta-ol + 2 H2O + NADP+ | cytosol | 1.14.13.72 | MSMO1 | -
HMR_1504: Methylsterol Monooxygenase | 4alpha-formyl-5alpha-cholesta-8,24-dien-3beta-ol + H+ + NADPH + O2 → 4alpha-carboxy-5alpha-cholesta-8,24-dien-3beta-ol + H2O + NADP+ | cytosol | 1.14.13.72 | MSMO1 | -
HMR_1505: 3Beta-Hydroxysteroid-4Alpha-Carboxylate 3-Dehydrogenase (Decarboxylating) | 4alpha-carboxy-5alpha-cholesta-8,24-dien-3beta-ol + NADP+ → 5alpha-cholesta-8,24-dien-3-one + CO2 + H+ + NADPH | cytosol | 1.1.1.170 | NSDHL | 14506130
HMR_1509: 3Beta-Hydroxysteroid 3-Dehydrogenase | 5alpha-cholesta-8,24-dien-3-one + H+ + NADPH → NADP+ + zymosterol | cytosol | 1.1.1.270 | HSD17B7 | 11969204
HMR_1512 | zymosterol → 5alpha-cholesta-7,24-dien-3beta-ol | cytosol | 5.3.3.5 | EBP | 10391218, 10391219, 12133002, 2422166, 7946524
HMR_1516: HMR 1516 | 5alpha-cholesta-7,24-dien-3beta-ol + H+ + NADPH + O2 → 7-dehydrodesmosterol + 2 H2O + NADP+ | cytosol | 1.14.21.6 | SC5D | 12189593, 12812989, 11969204
HMR_1519 | 7-dehydrodesmosterol + H+ + NADPH → desmosterol + NADP+ | cytosol | 1.3.1.21 | DHCR7 | 9465114, 15670717, 11111101
HMR_1526 | desmosterol + H+ + NADPH → cholesterol + NADP+ | cytosol | 1.3.1.72 | DHCR24 | 11519011, 15670717, 7946524, 9465114
HMR_1496 | 4alpha-carboxy-4beta-methyl-5alpha-cholesta-8,24-dien-3beta-ol + NAD+ → 3-keto-4-methylzymosterol + CO2 + H+ + NADH | cytosol | 1.1.1.170 | NSDHL | 14506130, 10369263, 11969204, 12837764, 7946524